EMBL GEMs Bacillus chagannorensis DSM 18086: Methylglyoxal Metabolism
Organism: Bacillus chagannorensis DSM 18086
3 reactions and 4 genes.
The model file names no subsystems; reactions are grouped by the subsystem or pathway that their identifiers have in BiGG, VMH, KEGG or MetaCyc, so a group may be only a fragment of its pathway.

- H2O + (R)-S-Lactoylglutathione -> Reduced glutathione + H+ + D-Lactate in the cytosol. Hydroxyacylglutathione hydrolase (EC 3.1.2.6), encoded by WP_026697780.1.
- Dihydroxyacetone phosphate -> Methylglyoxal + Phosphate in the cytosol. Methylglyoxal synthase (EC 4.2.3.3), encoded by WP_026696513.1 or WP_026696812.1 (can also be spontaneous).
- H+ + Methylglyoxal + NADPH -> Acetol + NADP+ in the cytosol. Aldose reductase (methylglyoxal) (EC 1.1.1.-), encoded by WP_026698575.1.

Genes: WP_026698575.1, WP_026697780.1, WP_026696513.1, WP_026696812.1